L-arabinose degradation via L-ribulose in Fictibacillus macauensis ZFHKF-1

Class: Carbohydrate degradation. Proteins placed by automatic annotation (unreviewed entries).

Sub-pathway: D-xylulose 5-phosphate from L-arabinose (bacterial route)
Step 2 of 3: ribulokinase (EC 2.7.1.16). Genes: araB (A374_06486, I8UH45)
  L-ribulose + ATP = L-ribulose 5-phosphate + ADP + H(+) [RHEA:22072]
  D-ribulose + ATP = D-ribulose 5-phosphate + ADP + H(+) [RHEA:17601]
